# RNA processing > pre-mRNA splicing > spliceosome-associated non-snRNP factor activities > splicing factor (RS31/40/41)

Organism: Allium sativum
Source: MapMan bin assignment (PLAZA 5.0)

Genes assigned to this bin (8):
Asa5G04603, Asa1G04907, Asa2G03002, Asa0G02877, Asa2G06303, Asa8G02246, Asa4G02634, Asa5G05297

Identifier: 16.2.6.3
Parent bin: RNA processing > pre-mRNA splicing > spliceosome-associated non-snRNP factor activities
